Organism: Geitlerinema PCC 7407, genome GCF_000317045.1 (Cyanobacteriota); 6 of 9 orthologous groups of one pathway present.

- SecA, Preprotein translocase subunit SecA (COG0653): GEI7407_RS12290 (WP_015172508.1, 931 aa)
- SecE, Preprotein translocase subunit SecE (COG0690): GEI7407_RS05205 (WP_015171087.1, 73 aa)
- SecY, Preprotein translocase subunit SecY (COG0201): GEI7407_RS04110 (WP_015170866.1, 441 aa)
- Srp, Signal recognition particle GTPase Srp/Ffh (COG0541): GEI7407_RS16180 (WP_015173281.1, 482 aa)
- FtsY, Signal recognition particle GTPase FtsY (COG0552): GEI7407_RS17395 (WP_015173523.1, 635 aa)
- YidC, Membrane protein insertase Oxa1/YidC/SpoIIIJ (COG0706): GEI7407_RS16945 (WP_015173432.1, 384 aa)
Not found in this genome: SecB (COG1952), SecG (COG1314), Oxa1 (COG1422)

Pathway or system: Sec pathway.
